Gluconeogenesis in Thermosphaera chiliense

Class: Carbohydrate biosynthesis. Proteins placed by automatic annotation (unreviewed entries).

Member: phosphoenolpyruvate carboxykinase (GTP) (EC 4.1.1.32). Genes: pckG (IMZ38_00315, A0A7M1URZ3)
  oxaloacetate + GTP = phosphoenolpyruvate + GDP + CO2 [RHEA:10388]
Member: fructose-bisphosphatase (EC 3.1.3.11); fructose-bisphosphate aldolase (EC 4.1.2.13). Genes: fbp (IMZ38_01340, A0A7M1UQU0)
  beta-D-fructose 1,6-bisphosphate + H2O = beta-D-fructose 6-phosphate + phosphate [RHEA:11064]
  beta-D-fructose 1,6-bisphosphate = D-glyceraldehyde 3-phosphate + dihydroxyacetone phosphate [RHEA:14729]
Member: pyruvate, water dikinase (EC 2.7.9.2). Genes: ppsA (IMZ38_04855, A0A7M1UPF7)
  pyruvate + ATP + H2O = phosphoenolpyruvate + AMP + phosphate + 2 H(+) [RHEA:11364]
Member: triose-phosphate isomerase (EC 5.3.1.1). Genes: tpiA (IMZ38_01345, A0A7M1UQY5)
  D-glyceraldehyde 3-phosphate = dihydroxyacetone phosphate [RHEA:18585]
